Valine, leucine, and isoleucine metabolism in Coprococcus eutactus ERR1022301
Subsystem of AGORA2 Coprococcus eutactus ERR1022301, a genome-scale metabolic model of Coprococcus eutactus ERR1022301, version 2.01. It holds 24 reactions and 16 genes.

1. (R)-2,3-Dihydroxy-3-methylpentanoate:NADP+ oxidoreductase, EC 1.1.1.86
   (R)-2,3-Dihydroxy-3-methylpentanoate + NADP+ ⇌ (R)-3-Hydroxy-3-methyl-2-oxopentanoate + H+ + NADPH  (cytosol)
   Genes: ERR1022301.contigs.RAST.CDS.2727

2. (S)-2-Aceto-2-hydroxybutanoate isomerase, EC 1.1.1.86, 5.4.99.3
   (S)-2-Aceto-2-hydroxybutanoate ⇌ (R)-3-Hydroxy-3-methyl-2-oxopentanoate  (cytosol)
   Genes: ERR1022301.contigs.RAST.CDS.2727

3. acyl-CoA dehydrogenase (Isobutiryl-CoA), EC 1.3.8.1
   2 isobutyryl-CoA(4-) + O2 → 2 2-Methylprop-2-enoyl-CoA + 2 H2O  (cytosol)
   Genes: ERR1022301.contigs.RAST.CDS.1406

4. dihydroxy-acid dehydratase (2,3-dihydroxy-3-methylbutanoate), EC 4.2.1.9
   (R)-2,3-Dihydroxy-3-methylbutanoate → 3-methyl-2-oxobutanoate + H2O  (cytosol)
   Genes: ERR1022301.contigs.RAST.CDS.1327

5. 3-methyl-2-oxobutanoate synthase, EC 2.3.3.13, 4.1.3.12
   3-Carboxy-3-hydroxy-4-methylpentanoate + CoA + H+ ⇌ 3-methyl-2-oxobutanoate + Acetyl-CoA + H2O  (cytosol)
   Genes: ERR1022301.contigs.RAST.CDS.694

6. Valine Transaminase, EC 2.6.1.42, 2.6.1.6
   2-Oxoglutarate + L-valine ⇌ 3-methyl-2-oxobutanoate + L-glutamate  (cytosol)
   Genes: ERR1022301.contigs.RAST.CDS.656

7. Isoleucine Transaminase, EC 2.6.1.42
   2-Oxoglutarate + L-isoleucine ⇌ 3-methyl-2-oxopentanoate + L-glutamate  (cytosol)
   Genes: ERR1022301.contigs.RAST.CDS.656

8. 2-oxoisovalerate dehydrogenase (acylating; 3-methyl-2-oxopentanoate), EC 1.2.1.25
   3-methyl-2-oxopentanoate + CoA + NAD+ → 2-methylbutanoyl-CoA(4-) + CO2 + NADH  (cytosol)

9. (S)-2-methylbutanoyl-CoA:oxygen 2,3-oxidoreductase, EC 1.3.8.1
   2 2-methylbutanoyl-CoA(4-) + O2 → 2 2-methylcrotonoyl-CoA(4-) + 2 H2O  (cytosol)
   Genes: ERR1022301.contigs.RAST.CDS.1406

10. Leucine Transaminase, EC 2.6.1.42, 2.6.1.6, 2.6.1.67
   2-Oxoglutarate + L-leucine ⇌ 4-methyl-2-oxopentanoate + L-glutamate  (cytosol)
   Genes: ERR1022301.contigs.RAST.CDS.656

11. 2-oxoisovalerate dehydrogenase (acylating; 4-methyl-2-oxopentaoate), EC 1.2.1.25
   4-methyl-2-oxopentanoate + CoA + NAD+ ⇌ CO2 + Isovaleryl-CoA + NADH  (cytosol)

12. Dihydroxy-acid dehydratase (2,3-dihydroxy-3-methylpentanoate), EC 4.2.1.9
   (R)-2,3-Dihydroxy-3-methylpentanoate → 3-methyl-2-oxopentanoate + H2O  (cytosol)
   Genes: ERR1022301.contigs.RAST.CDS.1327

13. 3 hydroxyisobutyrate dehydrogenase, EC 1.1.1.31
   3-hydroxy-2-methylpropanoate + NAD+ → 2-methyl-3-oxopropanoate + H+ + NADH  (cytosol)
   Genes: ERR1022301.contigs.RAST.CDS.1407

14. 3-isopropylmalate dehydrogenase (EC 1.1.1.85)
   3-Carboxy-2-hydroxy-4-methylpentanoate + NAD+ ⇌ 3-Carboxy-4-methyl-2-oxopentanoate + H+ + NADH  (cytosol)
   Genes: ERR1022301.contigs.RAST.CDS.1326

15. 3-isopropylmalate dehydratase, EC 4.2.1.33
   3-Carboxy-2-hydroxy-4-methylpentanoate ⇌ 2-Isopropylmaleate + H2O  (cytosol)
   Genes: ERR1022301.contigs.RAST.CDS.1325 or ERR1022301.contigs.RAST.CDS.1324 or (ERR1022301.contigs.RAST.CDS.1324 and ERR1022301.contigs.RAST.CDS.1325)

16. 2-isopropylmalate hydratase, EC 4.2.1.33
   2-Isopropylmaleate + H2O ⇌ 3-Carboxy-3-hydroxy-4-methylpentanoate  (cytosol)
   Genes: ERR1022301.contigs.RAST.CDS.1325 or ERR1022301.contigs.RAST.CDS.1324 or (ERR1022301.contigs.RAST.CDS.1325 and ERR1022301.contigs.RAST.CDS.1324)

17. ketol-acid reductoisomerase (2,3-dihydroxy-3-methylbutanoate), EC 1.1.1.86
   (R)-2,3-Dihydroxy-3-methylbutanoate + NADP+ ⇌ (S)-2-Acetolactate + H+ + NADPH  (cytosol)
   Genes: ERR1022301.contigs.RAST.CDS.2727

18. 2-Acetolactate pyruvate-lyase (carboxylating), EC 2.2.1.6
   (S)-2-Acetolactate + Thiamine diphosphate ⇌ Hydroxy ethyl Thiamin diphosphate + Pyruvate  (cytosol)
   Genes: (ERR1022301.contigs.RAST.CDS.1328 or ERR1022301.contigs.RAST.CDS.708) and (ERR1022301.contigs.RAST.CDS.709 or ERR1022301.contigs.RAST.CDS.2726)

19. (S)-2-Aceto-2-hydroxybutanoate pyruvate-lyase (carboxylating), EC 2.2.1.6
   2-Oxobutanoate + Hydroxy ethyl Thiamin diphosphate ⇌ (S)-2-Aceto-2-hydroxybutanoate + Thiamine diphosphate  (cytosol)
   Genes: (ERR1022301.contigs.RAST.CDS.708 or ERR1022301.contigs.RAST.CDS.1328) and (ERR1022301.contigs.RAST.CDS.2726 or ERR1022301.contigs.RAST.CDS.709)

20. pyruvatethiamin diphosphate acetaldehydetransferase, EC 2.2.1.6
   H+ + Pyruvate + Thiamine diphosphate → CO2 + Hydroxy ethyl Thiamin diphosphate  (cytosol)
   Genes: (ERR1022301.contigs.RAST.CDS.2726 or ERR1022301.contigs.RAST.CDS.709) and (ERR1022301.contigs.RAST.CDS.1328 or ERR1022301.contigs.RAST.CDS.708)

21. (S)-2-Acetolactate isomerase, EC 5.4.99.3, 1.1.1.86
   (S)-2-Acetolactate ⇌ 2-Oxo-3-hydroxyisovalerate  (cytosol)
   Genes: ERR1022301.contigs.RAST.CDS.2727

22. ketol-acid reductoisomerase (2,3-dihydroxy-3-methylbutanoate), EC 1.1.1.86
   (R)-2,3-Dihydroxy-3-methylbutanoate + NADP+ ⇌ 2-Oxo-3-hydroxyisovalerate + H+ + NADPH  (cytosol)
   Genes: ERR1022301.contigs.RAST.CDS.2727

23. 2-Methylacetyl-CoA thiolase, EC 2.3.1.16
   2-methylacetoacetyl-CoA(4-) + CoA → Acetyl-CoA + Propanoyl-CoA  (cytosol)
   Genes: ERR1022301.contigs.RAST.CDS.1409

24. Methylmalonyl Coenzyme A Decarboxylase, EC 4.1.1.9
   H+ + (S)-methylmalonyl-CoA(5-) → CO2 + Propanoyl-CoA  (cytosol)
   Genes: ERR1022301.contigs.RAST.CDS.283 or ERR1022301.contigs.RAST.CDS.282